Chorismate biosynthesis in Nocardioides szechwanensis

Class: Metabolic intermediate biosynthesis. Proteins placed by automatic annotation (unreviewed entries).

Sub-pathway: chorismate from D-erythrose 4-phosphate and phosphoenolpyruvate
Step 1 of 7: 3-deoxy-7-phosphoheptulonate synthase (EC 2.5.1.54). Genes: SAMN05192576_0729 (A0A1G9VD89)
  D-erythrose 4-phosphate + phosphoenolpyruvate + H2O = 7-phospho-2-dehydro-3-deoxy-D-arabino-heptonate + phosphate [RHEA:14717]
Step 2 of 7: 3-dehydroquinate synthase (EC 4.2.3.4). Genes: aroB (SAMN05192576_3341, A0A1H0GTY6)
  7-phospho-2-dehydro-3-deoxy-D-arabino-heptonate = 3-dehydroquinate + phosphate [RHEA:21968]
Step 3 of 7: 3-dehydroquinate dehydratase (EC 4.2.1.10). Genes: aroQ (SAMN05192576_3340, A0A1H0GUC0)
  3-dehydroquinate = 3-dehydroshikimate + H2O [RHEA:21096]
Step 5 of 7: shikimate kinase (EC 2.7.1.71). Genes: aroK (SAMN05192576_3342, A0A1H0GUJ9)
  shikimate + ATP = 3-phosphoshikimate + ADP + H(+) [RHEA:13121]
Step 6 of 7: 3-phosphoshikimate 1-carboxyvinyltransferase (EC 2.5.1.19). Genes: aroA (SAMN05192576_3845, A0A1H0IMA9)
  3-phosphoshikimate + phosphoenolpyruvate = 5-O-(1-carboxyvinyl)-3-phosphoshikimate + phosphate [RHEA:21256]
Step 7 of 7: chorismate synthase (EC 4.2.3.5). Genes: aroC (SAMN05192576_3343, A0A1H0GTY0)
  5-O-(1-carboxyvinyl)-3-phosphoshikimate = chorismate + phosphate [RHEA:21020]
